Regulon: Pbr006526.1 targets
Species: Pyrus bretschneideri
Database: PlantRegMap
Method: promoter scan with the factor's binding motif, no further support

Genes with the motif in their promoter (233):
Pbr035190.1, Pbr041476.1, Pbr036931.1, Pbr014615.1, Pbr018680.2, Pbr002667.1, Pbr016908.1, Pbr018373.1, Pbr010126.1, Pbr032939.1, Pbr004604.1, Pbr008293.1, Pbr041663.1, Pbr032531.1, Pbr042669.1, Pbr016813.1, Pbr000598.1, Pbr022202.1, Pbr011561.1, Pbr034327.1, Pbr006056.1, Pbr015626.1, Pbr010088.1, Pbr023685.1, Pbr013679.1,
Pbr033147.1, Pbr016999.1, Pbr019644.2, Pbr012832.1, Pbr019305.1, Pbr034049.1, Pbr024318.1, Pbr036392.1, Pbr030128.1, Pbr033901.1, Pbr000795.1, Pbr019687.1, Pbr015045.1, Pbr035477.1, Pbr018190.1, Pbr041918.1, Pbr021899.1, Pbr011876.1, Pbr022500.1, Pbr013888.2, Pbr013385.1, Pbr020925.1, Pbr021051.1, Pbr030595.1, Pbr027391.1,
Pbr041946.1, Pbr032598.1, Pbr024482.1, Pbr000625.1, Pbr019825.1, Pbr027098.1, Pbr012951.1, Pbr013766.1, Pbr007271.1, Pbr020396.1, Pbr015576.1, Pbr015819.1, Pbr026982.1, Pbr009395.1, Pbr025179.1, Pbr026935.2, Pbr017351.1, Pbr022663.1, Pbr030152.2, Pbr034752.1, Pbr024063.1, Pbr026898.1, Pbr028967.1, Pbr016743.1, Pbr017373.1,
Pbr011468.1, Pbr025984.1, Pbr039271.1, Pbr008672.1, Pbr030748.1, Pbr002885.1, Pbr040197.1, Pbr028483.1, Pbr028994.1, Pbr005319.1, Pbr018121.1, Pbr019022.1, Pbr031856.1, Pbr015490.1, Pbr033294.1, Pbr032614.1, Pbr014591.1, Pbr008185.1, Pbr009396.1, Pbr024784.1, Pbr011551.1, Pbr010305.1, Pbr042808.1, Pbr015921.1, Pbr033123.2,
Pbr042231.1, Pbr039201.1, Pbr013030.1, Pbr014483.1, Pbr041857.1, Pbr027948.1, Pbr040255.1, Pbr018927.1, Pbr001040.1, Pbr020773.1, Pbr006125.1, Pbr032432.1, Pbr019082.1, Pbr015510.1, Pbr039672.1, Pbr019758.1, Pbr015902.1, Pbr018679.1, Pbr017169.1, Pbr041397.1, Pbr006263.1, Pbr008685.1, Pbr004893.1, Pbr035012.1, Pbr035013.1,
Pbr012837.1, Pbr038353.1, Pbr021488.1, Pbr000399.1, Pbr003337.1, Pbr002090.1, Pbr019573.3, Pbr007191.1, Pbr037784.1, Pbr024523.1, Pbr014378.1, Pbr001234.1, Pbr009370.1, Pbr013949.1, Pbr010850.1, Pbr009672.1, Pbr042022.1, Pbr018479.1, Pbr031885.1, Pbr001047.1, Pbr039516.1, Pbr012603.1, Pbr027218.1, Pbr029931.1, Pbr009671.1,
Pbr042476.2, Pbr025748.1, Pbr010609.1, Pbr036194.1, Pbr041419.1, Pbr020229.1, Pbr036052.1, Pbr004971.1, Pbr027700.1, Pbr020215.1, Pbr005837.1, Pbr033335.1, Pbr007554.1, Pbr041739.1, Pbr027422.1, Pbr010686.1, Pbr023654.1, Pbr000740.1, Pbr018437.1, Pbr000728.1, Pbr040204.1, Pbr008280.1, Pbr036272.1, Pbr003264.1, Pbr002818.1,
Pbr005484.1, Pbr022068.1, Pbr006283.1, Pbr022919.1, Pbr026527.1, Pbr000346.2, Pbr010061.1, Pbr022708.1, Pbr000490.1, Pbr018032.1, Pbr040012.1, Pbr033143.1, Pbr007195.1, Pbr011881.1, Pbr016087.1, Pbr037898.1, Pbr015098.1, Pbr038740.1, Pbr038374.1, Pbr006981.1, Pbr009657.1, Pbr027217.2, Pbr014611.1, Pbr029364.1, Pbr009479.1,
Pbr023550.1, Pbr037835.1, Pbr031891.1, Pbr024971.1, Pbr038059.1, Pbr027850.1, Pbr008710.1, Pbr039787.1, Pbr001252.1, Pbr040772.1, Pbr035167.1, Pbr034826.1, Pbr005046.1, Pbr007063.1, Pbr023326.2, Pbr009268.1, Pbr028936.1, Pbr010313.1, Pbr008713.1, Pbr012507.1, Pbr023004.1, Pbr025348.1, Pbr012950.1, Pbr024390.1, Pbr012155.1,
Pbr004445.1, Pbr027923.1, Pbr039746.1, Pbr014545.1, Pbr042902.1, Pbr004314.1, Pbr005452.1, Pbr041811.2
